Nucleotide metabolism > deoxynucleotide metabolism > dUTP diphosphatase
Arabidopsis thaliana, MapMan bin assignment (Mercator4 X4, Ensembl Plants 39)

Identifier: 6.3.7
Parent bin: Nucleotide metabolism > deoxynucleotide metabolism

Genes assigned to this bin (1):
- DUT1 (DUTP-PYROPHOSPHATASE-LIKE 1)
